Q84VG3
Organism: Oryza sativa Japonica Group

Ligands in cell-cell communication lists:
1. Os02g0740700: listed by PlantPhoneDB; from orthologs
2. Q67VB1: listed by PlantPhoneDB; from orthologs